MapMan bin: Vesicle trafficking > exocytic trafficking > secretory vesicle trafficking > ECHIDNA-YIP trafficking complex > component ECHIDNA
Species: Schrenkiella parvula
Database: MapMan bin assignment (PLAZA 5.0)
Identifier: 22.5.3.2.1
Parent bin: Vesicle trafficking > exocytic trafficking > secretory vesicle trafficking > ECHIDNA-YIP trafficking complex

Genes assigned to this bin (1):
- Sp1g07940
